UMP biosynthesis via de novo pathway in Catellatospora citrea

Class: Pyrimidine metabolism. Proteins placed by automatic annotation (unreviewed entries).

Sub-pathway: (S)-dihydroorotate from bicarbonate
Step 1 of 3: carbamoyl-phosphate synthase (glutamine-hydrolyzing) (EC 6.3.5.5); glutaminase (EC 3.5.1.2). Genes: carA (Cci01nite_49380, A0A8J3KPU5)
  hydrogencarbonate + L-glutamine + 2 ATP + H2O = carbamoyl phosphate + L-glutamate + 2 ADP + phosphate + 2 H(+) [RHEA:18633]
  L-glutamine + H2O = L-glutamate + NH4(+) [RHEA:15889]
Step 1 of 3: carbamoyl-phosphate synthase (glutamine-hydrolyzing) (EC 6.3.5.5); carbamoyl-phosphate synthase (ammonia) (EC 6.3.4.16). Genes: carB (Cci01nite_49390, A0A8J3P391)
  hydrogencarbonate + L-glutamine + 2 ATP + H2O = carbamoyl phosphate + L-glutamate + 2 ADP + phosphate + 2 H(+) [RHEA:18633]
  hydrogencarbonate + NH4(+) + 2 ATP = carbamoyl phosphate + 2 ADP + phosphate + 2 H(+) [RHEA:18029]
Step 2 of 3: aspartate carbamoyltransferase (EC 2.1.3.2). Genes: pyrB (Cci01nite_49360, A0A8J3KBA8)
  carbamoyl phosphate + L-aspartate = N-carbamoyl-L-aspartate + phosphate + H(+) [RHEA:20013]
Step 3 of 3: dihydroorotase (EC 3.5.2.3). Genes: pyrC (Cci01nite_49370, A0A8J3KMA8)
  (S)-dihydroorotate + H2O = N-carbamoyl-L-aspartate + H(+) [RHEA:24296]

Sub-pathway: orotate from (S)-dihydroorotate (quinone route)
Step 1 of 1: dihydroorotate dehydrogenase (quinone) (EC 1.3.5.2). Genes: pyrD (Cci01nite_49400, A0A8J3KAW3)
  (S)-dihydroorotate + a quinone = orotate + a quinol [RHEA:30187]

Sub-pathway: UMP from orotate
Step 1 of 2: orotate phosphoribosyltransferase (EC 2.4.2.10). Genes: pyrE_1 (Cci01nite_06260, A0A8J3NWU5), pyrE_2 (Cci01nite_69550, A0A8J3P325)
  orotidine 5'-phosphate + diphosphate = orotate + 5-phospho-alpha-D-ribose 1-diphosphate [RHEA:10380]
Step 2 of 2: orotidine-5'-phosphate decarboxylase (EC 4.1.1.23). Genes: pyrF (Cci01nite_49420, A0A8J3KJ73)
  orotidine 5'-phosphate + H(+) = UMP + CO2 [RHEA:11596]
